Organism: Actinocrispum wychmicini. Proteins placed by automatic annotation (unreviewed entries).

Sub-pathway: S-adenosylmethioninamine from S-adenosyl-L-methionine
Step 1 of 1: adenosylmethionine decarboxylase (EC 4.1.1.50). Genes: speH (EV192_10614, A0A4R2JAR7)
  S-adenosyl-L-methionine + H(+) = S-adenosyl 3-(methylsulfanyl)propylamine + CO2 [RHEA:15981]

Pathway: S-adenosylmethioninamine biosynthesis (amine and polyamine biosynthesis) in Actinocrispum wychmicini.
